Siroheme biosynthesis in Thermocatellispora tengchongensis

Class: Porphyrin-containing compound metabolism. Proteins placed by automatic annotation (unreviewed entries).

Sub-pathway: sirohydrochlorin from precorrin-2
Step 1 of 1: precorrin-2 dehydrogenase (EC 1.3.1.76). Genes: HNP84_006104 (A0A840PGU2)
  precorrin-2 + NAD(+) = sirohydrochlorin + NADH + 2 H(+) [RHEA:15613]
